Organism: Cicer arietinum
Source: PlantRegMap
Method: promoter motif matches that lie in conserved elements or pass the FunTFBS conservation filter

Targets with a functional binding site (FunTFBS) (374):
HP3, LOC101488243, LOC101488265, LOC101488301, LOC101488329, LOC101488332, LOC101488353, LOC101488363, LOC101488441, LOC101488474, LOC101488580, LOC101488713, LOC101488788, LOC101489264, LOC101489292, LOC101489408, LOC101489456, LOC101489554, LOC101489595, LOC101489733, LOC101490039, LOC101490139, LOC101490189, LOC101490208, LOC101490220,
LOC101490259, LOC101490289, LOC101490466, LOC101490691, LOC101490739, LOC101490765, LOC101490808, LOC101490954, LOC101490978, LOC101490992, LOC101491023, LOC101491032, LOC101491279, LOC101491343, LOC101491470, LOC101491671, LOC101491818, LOC101491856, LOC101491958, LOC101491995, LOC101491998, LOC101492030, LOC101492096, LOC101492180, LOC101492199,
LOC101492239, LOC101492251, LOC101492276, LOC101492288, LOC101492291, LOC101492327, LOC101492342, LOC101492439, LOC101492483, LOC101492519, LOC101492555, LOC101492687, LOC101492819, LOC101492947, LOC101492988, LOC101493023, LOC101493040, LOC101493105, LOC101493167, LOC101493386, LOC101493406, LOC101493494, LOC101493675, LOC101493860, LOC101494174,
LOC101494293, LOC101494365, LOC101494794, LOC101494835, LOC101494932, LOC101494933, LOC101495135, LOC101495262, LOC101495306, LOC101495499, LOC101495561, LOC101495628, LOC101495697, LOC101495724, LOC101496090, LOC101496094, LOC101496166, LOC101496219, LOC101496278, LOC101496290, LOC101496365, LOC101496409, LOC101496423, LOC101496450, LOC101496559,
LOC101497037, LOC101497091, LOC101497098, LOC101497116, LOC101497210, LOC101497257, LOC101497382, LOC101497399, LOC101497422, LOC101497515, LOC101497543, LOC101497600, LOC101497781, LOC101498132, LOC101498285, LOC101498289, LOC101498299, LOC101498331, LOC101498636, LOC101498677, LOC101498771, LOC101498803, LOC101499067, LOC101499069, LOC101499095,
LOC101499135, LOC101499181, LOC101499249, LOC101499702, LOC101499765, LOC101499953, LOC101500055, LOC101500127, LOC101500329, LOC101500668, LOC101500827, LOC101500874, LOC101501022, LOC101501086, LOC101501090, LOC101501132, LOC101501167, LOC101501301, LOC101501302, LOC101501311, LOC101501421, LOC101501423, LOC101501536, LOC101501561, LOC101501663,
LOC101501682, LOC101501795, LOC101501799, LOC101501832, LOC101501834, LOC101501911, LOC101501927, LOC101502054, LOC101502086, LOC101502312, LOC101502397, LOC101502490, LOC101502541, LOC101502724, LOC101502896, LOC101503015, LOC101503021, LOC101503102, LOC101503117, LOC101503158, LOC101503444, LOC101503493, LOC101503548, LOC101503574, LOC101503595,
LOC101503689, LOC101503700, LOC101503743, LOC101503746, LOC101503773, LOC101504010, LOC101504024, LOC101504276, LOC101504344, LOC101504371, LOC101504405, LOC101504639, LOC101504716, LOC101504759, LOC101504786, LOC101504824, LOC101504832, LOC101504896, LOC101504993, LOC101505037, LOC101505043, LOC101505124, LOC101505264, LOC101505323, LOC101505343,
LOC101505494, LOC101505526, LOC101505624, LOC101505645, LOC101505711, LOC101505889, LOC101505982, LOC101506052, LOC101506059, LOC101506085, LOC101506157, LOC101506175, LOC101506215, LOC101506387, LOC101506424, LOC101506612, LOC101506642, LOC101506648, LOC101506669, LOC101506676, LOC101506687, LOC101506857, LOC101506965, LOC101507195, LOC101507248,
LOC101507366, LOC101507409, LOC101507438, LOC101507440, LOC101507469, LOC101507556, LOC101507580, LOC101507583, LOC101507612, LOC101507765, LOC101507835, LOC101507851, LOC101507896, LOC101508122, LOC101508208, LOC101508255, LOC101508533, LOC101508710, LOC101508883, LOC101509243, LOC101509278, LOC101509325, LOC101509328, LOC101509433, LOC101509449,
LOC101509534, LOC101509536, LOC101509589, LOC101509680, LOC101509720, LOC101509750, LOC101509751, LOC101509836, LOC101509954, LOC101510059, LOC101510129, LOC101510201, LOC101510390, LOC101510510, LOC101510550, LOC101510709, LOC101510772, LOC101510831, LOC101510934, LOC101510985, LOC101511024, LOC101511068, LOC101511151, LOC101511195, LOC101511205,
LOC101511321, LOC101511502, LOC101511571, LOC101511621, LOC101511706, LOC101511755, LOC101511778, LOC101511841, LOC101511889, LOC101511952, LOC101512002, LOC101512075, LOC101512087, LOC101512171, LOC101512288, LOC101512382, LOC101512516, LOC101512554, LOC101512602, LOC101512637, LOC101512651, LOC101513023, LOC101513159, LOC101513164, LOC101513353,
LOC101513357, LOC101513365, LOC101513385, LOC101513687, LOC101513765, LOC101513767, LOC101513864, LOC101513913, LOC101513986, LOC101514011, LOC101514189, LOC101514218, LOC101514320, LOC101514451, LOC101514535, LOC101514575, LOC101514634, LOC101514793, LOC101514850, LOC101514864, LOC101515054, LOC101515208, LOC101515261, LOC101515279, LOC101515472,
LOC101515711, LOC105851074, LOC105851123, LOC105851274, LOC105851285, LOC105851348, LOC105851360, LOC105851456, LOC105851562, LOC105851567, LOC105851696, LOC105852016, LOC105852230, LOC105852296, LOC105852305, LOC105852313, LOC105852353, LOC105852364, LOC105852500, LOC105852522, LOC105852540, LOC105852599, LOC105852615, LOC105852631, LOC105852674,
LOC105852689, LOC105852699, LOC105852764, LOC105852787, LOC105852788, LOC105852837, LOC105852838, LOC105852854, LOC105852884, LOC105852952, LOC105853069, LOC105853133, TRNAD-GUC, TRNAG-CCC, TRNAI-UAU, TRNAK-UUU, TRNAL-AAG, TRNAM-CAU, TRNAP-UGG, TRNAQ-UUG, TRNAR-CCG, TRNAS-GCU, TRNAT-AGU, TRNAV-AAC

Targets with a motif in a conserved element (547):
LOC101496193, LOC101502888, LOC101504894, LOC101503745, LOC101505004, LOC105851060, TRNAV-CAC, LOC101507434, LOC101505628, LOC101512551, LOC101496984, LOC101508867, LOC101506350, LOC101502994, LOC101505154, LOC101511840, LOC101515269, LOC101505558, trnI-GAU, LOC101512450, LOC101488321, LOC101494698, LOC101492573, LOC101491865, LOC101498532,
LOC105852840, LOC105851407, CiarC_r001, LOC101501285, LOC101492696, LOC101513866, LOC101494847, LOC105852903, LOC101493333, LOC101492838, LOC101506895, LOC101500469, LOC101515152, LOC101506798, LOC101500159, LOC101500005, LOC101494238, LOC105851429, LOC101507695, LOC101502682, LOC101509341, LOC101511625, LOC101506222, LOC101504196, LOC101489831,
LOC101512189, LOC101512254, LOC101491638, LOC101490463, LOC101500059, LOC101512808, LOC101509291, LOC101512420, LOC101499173, LOC101493955, LOC101508107, LOC101514998, LOC101496875, LOC105851218, LOC101496260, LOC101502936, LOC101509939, LOC101501493, LOC101506546, LOC101492499, LOC101489254, LOC101498148, LOC101501225, LOC101498857, LOC101508426,
LOC105852857, LOC101492550, LOC101514069, LOC101501581, LOC101502386, LOC105852879, LOC101506173, LOC101491845, LOC101505220, LOC101496151, LOC105851145, LOC101509544, LOC101508816, LOC101503478, LOC101510591, LOC101499910, LOC101492903, LOC101500014, LOC101498321, LOC105852014, LOC101514911, LOC101513884, LOC101495215, LOC101501087, LOC101492520,
LOC101512792, LOC101505792, LOC101506034, LOC101512302, LOC101498138, LOC101500449, LOC105853008, LOC105851677, LOC101497487, LOC101512294, LOC101511488, LOC101507149, LOC101514139, LOC101514475, LOC101510416, LOC101494824, LOC101510174, LOC101488493, TRNAC-GCA, LOC101513419, LOC101509221, LOC101515776, LOC101501057, LOC101503276, LOC101502091,
LOC101501811, LOC101496309, LOC101501033, LOC101511934, LOC101495599, LOC101510757, LOC101514900, LOC101497365, LOC101510911, LOC101493510, LOC101510245, LOC101512129, LOC101500554, LOC101498708, LOC101490399, LOC101505769, LOC101492979, LOC101502779, LOC101503089, LOC101501512, LOC101513892, LOC101494667, LOC101490659, LOC101495434, LOC101507683,
LOC101490237, LOC105851350, LOC101510271, LOC101489217, LOC101498776, LOC101506694, LOC101513137, LOC101498188, LOC101509502, LOC105852693, LOC101496512, LOC101495925, LOC101495004, LOC101495896, LOC101502242, LOC101491599, LOC101501247, LOC101496853, LOC101501532, LOC101498035, LOC101490427, LOC101515615, LOC105852294, LOC101488502, LOC101501914,
LOC101503317, LOC101493398, LOC101498917, LOC101493733, LOC101515391, LOC101492944, LOC101497326, LOC101509763, LOC101493002, LOC101508791, LOC101490408, LOC101515761, LOC105851330, LOC101515737, LOC101499441, LOC101497094, LOC101506557, LOC101490730, LOC101488659, LOC101493573, LOC101503142, LOC101493737, LOC101510700, LOC101498579, LOC105851834,
LOC101495346, LOC101494865, LOC101505883, LOC101493465, LOC101493992, LOC101492165, LOC101501724, LOC101495535, LOC101510132, LOC101493825, NAC5, LOC101495204, LOC101491677, LOC101515310, LOC101491289, LOC105852372, LOC101499550, LOC105851999, LOC101499074, LOC101495790, LOC105851651, LOC101513399, LOC101514205, LOC101508025, LOC101505910,
LOC101508727, LOC101500860, LOC101508362, LOC101494664, LOC101499395, TRNAY-GUA, LOC105852909, LOC101500158, LOC101493162, LOC101504390, LOC101499383, LOC101495212, LOC101514595, LOC101507744, LOC101489765, LOC101514058, LOC101503928, LOC101503697, LOC105851826, LOC101509316, LOC101496849, LOC101505098, LOC101495669, LOC101502704, CiarC_r002,
LOC101501931, LOC101510085, LOC101488907, rps7, LOC101501021, LOC101501622, LOC101497269, LOC101507823, LOC101495614, LOC101502416, LOC101494601, rpoC2, LOC101502305, LOC101504254, LOC101505374, TRNAE-CUC, LOC101499843, LOC105851254, LOC101502696, LOC101497418, LOC101488735, LOC101514010, LOC101514620, LOC101501463, LOC101505991,
LOC101513492, LOC101502712, LOC105851047, LOC101512227, LOC101491153, LOC101493056, LOC101510721, LOC105851902, LOC101508093, LOC101512134, LOC101502150, LOC101501151, LOC105852280, LOC101497236, LOC101496352, LOC101505052, LOC101511199, LOC101495216, LOC101511074, LOC101494956, LOC105851647, LOC101507838, LOC101496111, LOC101489326, LOC101506218,
LOC101502158, LOC101489606, LOC101500386, LOC101498379, LOC101489335, LOC101494725, LOC101490705, LOC101510013, LOC101514723, LOC105851520, LOC101495522, LOC101490004, LOC101497241, LOC101495208, LOC101500615, LOC101512669, LOC101499040, LOC101505349, LOC101498228, LOC101494863, LOC101509759, LOC101489635, LOC101491269, LOC101509172, LOC105851226,
LOC101498497, LOC101494696, LOC101507809, LOC101491655, LOC101512478, LOC101513841, LOC101510166, LOC101505679, LOC101497139, LOC101491794, LOC101500285, LOC105852676, LOC101501056, LOC101505725, LOC105851625, LOC101509161, LOC101507998, LOC101494376, LOC101511490, LOC101507725, TRNAP-AGG, LOC101490835, LOC101489279, LOC101492419, LOC101490202,
LOC101500511, LOC101499450, LOC101504872, LOC101510103, LOC101491227, psbC, LOC101496737, LOC105851250, LOC101507646, LOC105852843, LOC101501982, LOC101510056, LOC101503601, LOC101503337, LOC101512976, LOC101495214, LOC101498969, TRNAR-CCU, LOC101499079, LOC101492692, LOC101504895, LOC101491379, LOC101492649, LOC101500803, LOC101494576,
LOC101512215, LOC105852154, LOC101500008, LOC101509095, LOC101505193, LOC101497655, LOC101508550, LOC101504775, LOC101499396, LOC101504249, LOC101497238, LOC101491341, LOC101490714, LOC101511069, LOC101514480, LOC105852666, trnC-GCA, LOC101495459, LOC101490414, LOC101505417, LOC101494313, LOC101489728, LOC101509951, LOC105852012, LOC101499883,
LOC101514274, LOC101493917, LOC101495927, LOC101510949, LOC101497114, LOC101507344, LOC105851276, LOC101510958, LOC101494846, LOC101494456, LOC101513757, psaC, LOC101496688, LOC101496288, LOC101489974, LOC101499589, LOC101500550, LOC101493387, LOC101508823, LOC101505552, LOC101503023, LOC101488390, LOC101512867, CYP73, LOC101494731,
LOC101497380, LOC101495166, LOC101494586, LOC101488533, LOC101505470, LOC101490171, LOC101490045, LOC101494047, LOC101498465, LOC101498921, LOC101508075, LOC101505200, LOC101502637, LOC101502040, LOC105851231, ndhB, LOC101492401, LOC101504635, LOC101493823, LOC101505116, LOC101495557, LOC101494356, LOC101500032, LOC101508861, LOC101507650,
LOC101499298, LOC105853081, LOC101503778, LOC101488315, LOC101507599, LOC101515000, LOC101500379, LOC101512109, LOC101510114, LOC101494387, LOC101494561, LOC101503140, LOC101515698, LOC101497104, LOC101502554, LOC101495136, LOC101515165, LOC101490634, LOC101490361, LOC101513994, LOC101508473, LOC101506594, LOC101509320, LOC101498358, LOC101495317,
LOC101496360, LOC101500628, LOC101498309, LOC101509273, LOC101488854, LOC101499896, LOC101489198, LOC101513120, LOC101503684, LOC101514667, LOC101508728, LOC101500738, LOC101514376, LOC101491383, LOC101488895, LOC101500114, LOC101496567, LOC101498512, LOC101513610, trnfM-CAU, LOC101493057, LOC101496991, LOC101515365, LOC101506684, LOC101489642,
LOC101507719, LOC101493218, LOC101493945, TRNAP-CGG, LOC101489342, LOC101489410, LOC101504048, LOC101495448, LOC101492078, LOC101502359, LOC101488351, LOC101501156, LOC101497214, LOC101513263, LOC101513189, LOC101505372, LOC101507511, atpE, LOC101511226, LOC101507112, LOC101500230, LOC101512723, LOC101499819, LOC101506433, LOC101502970,
LOC101491222, LOC101497019, LOC101508530, LOC101493555, LOC101495407, LOC101489772, LOC101506999, LOC101508472, LOC101501447, LOC101500515, LOC101503386, LOC101505371, LOC101502881, LOC101515146, LOC101490417, LOC101510915, LOC101492352, LOC105851913, LOC101507285, LOC101490074, LOC101495207, LOC101515418

Regulon: LOC101506937 targets
Product: uncharacterized LOC101506937
